aerobic respiration I (cytochrome c)

Organism: Oryza rufipogon
Source: OrufipogonCyc enzyme list, placed on PMN pathways by enzyme name (computationally predicted pathway/genome database)

Reactions in order:
1. 5 H+ [in] + NADH [in] + a ubiquinone <=> 4 H+ [out] + NAD+ [in] + a ubiquinol (EC 7.1.1.2; NADH-DEHYDROG-A-RXN; location: inner membrane (sensu Gram-negative Bacteria))
   enzyme: NADH:ubiquinone oxidoreductase, encoded by ORUFI06G07480, ORUFI11G03680, ORUFI06G27020, ORUFI07G19620, ORUFI05G12970, ORUFI01G39350, ORUFI08G02840
   enzyme: NADH:ubiquinone oxidoreductase (H+-transporting), encoded by ORUFI09G15780, ORUFI09G16570, ORUFI09G21720, ORUFI02G18700, ORUFI02G20280, ORUFI06G16080, ORUFI10G20780, ORUFI10G21000, ORUFI06G25020, ORUFI02G37680, ORUFI02G38790, ORUFI01G12660, ORUFI12G04020, ORUFI12G04850, ORUFI03G02120, ORUFI01G19780, ORUFI12G15380, ORUFI12G15390, ORUFI12G15440, ORUFI12G15470, ORUFI03G06620, ORUFI07G15650, ORUFI01G32230, ORUFI01G34130, ORUFI07G21200, ORUFI07G22400, ORUFI03G15610, ORUFI07G24990, ORUFI07G25180, ORUFI07G25340, ORUFI03G22330, ORUFI05G21810, ORUFI05G23590, ORUFI05G25440, ORUFI05G25730, ORUFI01G47630, ORUFI03G31220, ORUFI03G33120, ORUFI03G35060, ORUFI08G22080, ORUFI03G37260, ORUFI08G26000
2. a ubiquinol + 2 oxidized c-type cytochrome [out] => 2 H+ [out] + a ubiquinone + 2 reduced c-type cytochrome [out] (EC 7.1.1.8; 1.10.2.2-RXN)
   enzyme: ubiquinol-cytochrome C oxidoreductase, encoded by ORUFI02G38550, ORUFI03G08210, ORUFI01G31550, ORUFI05G11540, ORUFI01G46600
3. dioxygen [in] + 8 H+ [in] + 4 reduced c-type cytochrome [out] => 4 H+ [out] + 2 H2O [in] + 4 oxidized c-type cytochrome [out] (EC 7.1.1.9; CYTOCHROME-C-OXIDASE-RXN)
   enzyme: cytochrome c oxidase, encoded by ORUFI03G40860, ORUFI09G10550, ORUFI06G05700, ORUFI09G10700, ORUFI06G05710, ORUFI09G10810, ORUFI09G10850, ORUFI03G42160, ORUFI03G42420, ORUFI03G42790, ORUFI03G43010, ORUFI03G43070, ORUFI02G12900, ORUFI06G07530, ORUFI09G14740, ORUFI09G14770, ORUFI09G15570, ORUFI03G43670, ORUFI06G08510, ORUFI06G08670, ORUFI09G18000, ORUFI04G00590, ORUFI04G01020, ORUFI02G16800, ORUFI04G03360, ORUFI04G05150, ORUFI06G13150, ORUFI06G13220, ORUFI02G20000, ORUFI10G05300, ORUFI02G21340, ORUFI02G21500, ORUFI04G07340, ORUFI06G15720, ORUFI06G16310, ORUFI10G12000, ORUFI06G17280, ORUFI02G25780, ORUFI10G13990, ORUFI10G14810, ORUFI02G26010, ORUFI04G12410, ORUFI01G00090, ORUFI06G21440, ORUFI04G13250, ORUFI02G28360, ORUFI10G18240, ORUFI04G14280, ORUFI06G22260, ORUFI04G14520, ORUFI04G14550, ORUFI06G22400, ORUFI10G19500, ORUFI10G20160, ORUFI02G30490, ORUFI11G00550, ORUFI11G00560, ORUFI11G00900, ORUFI11G01750, ORUFI11G01810, ORUFI04G16540, ORUFI04G16910, ORUFI02G32960, ORUFI04G17640, ORUFI01G05210, ORUFI06G25990, ORUFI11G06770, ORUFI04G18270, ORUFI11G09030, ORUFI01G06800, ORUFI06G27770, ORUFI11G10150, ORUFI01G07290, ORUFI06G28280, ORUFI06G28720, ORUFI04G20110, ORUFI11G12220, ORUFI02G35540, ORUFI11G13530, ORUFI11G13540, ORUFI11G13550, ORUFI11G14410, ORUFI11G14500, ORUFI07G00920, ORUFI11G19350, ORUFI11G19560, ORUFI07G02900, ORUFI01G10970, ORUFI07G03750, ORUFI04G24790, ORUFI11G23810, ORUFI02G38960, ORUFI07G04380, ORUFI11G24240, ORUFI11G24450, ORUFI07G05880, ORUFI04G25900, ORUFI12G00700, ORUFI12G00710, ORUFI12G00720, ORUFI12G01020, ORUFI02G39940, ORUFI01G13500, ORUFI12G01820, ORUFI01G14300, ORUFI12G01910, ORUFI12G03960, ORUFI01G16500, ORUFI01G16570, ORUFI12G04470, ORUFI01G16770, ORUFI12G05620, ORUFI07G08420, ORUFI03G02620, ORUFI01G17550, ORUFI12G07540, ORUFI01G18010, ORUFI12G08360, ORUFI07G09480, ORUFI07G09520, ORUFI01G19110, ORUFI01G19670, ORUFI12G08890, ORUFI12G09580, ORUFI03G04070, ORUFI04G30940, ORUFI07G10830, ORUFI07G11120, ORUFI01G21250, ORUFI03G04960, ORUFI04G32060, ORUFI12G13680, ORUFI07G12460, ORUFI12G15340, ORUFI05G00500, ORUFI03G06120, ORUFI12G16970, ORUFI05G00960, ORUFI01G23890, ORUFI01G23930, ORUFI01G24430, ORUFI12G18600, ORUFI03G08490, ORUFI01G25310, ORUFI07G15270, ORUFI01G31920, ORUFI01G31950, ORUFI03G09870, ORUFI03G10330, ORUFI05G03320, ORUFI01G27620, ORUFI05G03840, ORUFI01G33260, ORUFI01G33570, ORUFI07G20670, ORUFI03G13610, ORUFI01G34430, ORUFI07G21400, ORUFI01G35270, ORUFI03G14890, ORUFI05G07640, ORUFI03G15700, ORUFI03G15860, ORUFI05G10330, ORUFI05G11770, ORUFI05G11840, ORUFI05G12110, ORUFI01G37360, ORUFI07G24650, ORUFI07G24760, ORUFI05G15070, ORUFI05G15080, ORUFI01G38220, ORUFI01G38300, ORUFI01G38480, ORUFI01G38600, ORUFI05G17440, ORUFI07G26320, ORUFI05G17950, ORUFI03G19420, ORUFI01G40580, ORUFI07G26760, ORUFI03G21010, ORUFI05G20190, ORUFI01G42750, ORUFI01G42980, ORUFI03G23150, ORUFI03G23420, ORUFI08G00920, ORUFI03G24920, ORUFI01G44850, ORUFI01G44880, ORUFI01G44960, ORUFI08G02660, ORUFI03G27450, ORUFI03G27600, ORUFI03G27890, ORUFI08G03530, ORUFI01G46810, ORUFI08G04190, ORUFI05G25330, ORUFI08G08210, ORUFI08G08860, ORUFI01G48010, ORUFI01G48930, ORUFI01G48940, ORUFI08G12720, ORUFI01G49380, ORUFI08G14540, ORUFI03G32180, ORUFI05G28460, ORUFI05G28600, ORUFI05G29100, ORUFI08G17650, ORUFI05G29500, ORUFI02G02110, ORUFI03G34640, ORUFI08G20480, ORUFI03G35120, ORUFI08G21340, ORUFI08G21760, ORUFI02G04050, ORUFI08G22540, ORUFI02G05040, ORUFI06G00760, ORUFI02G05230, ORUFI06G00920, ORUFI06G01460, ORUFI03G37350, ORUFI08G24470, ORUFI03G37520, ORUFI03G37740, ORUFI06G02760, ORUFI06G02830, ORUFI09G02510, ORUFI03G38820, ORUFI02G07000, ORUFI09G06450, ORUFI03G40440
4. a ubiquinone + succinate [in] => a ubiquinol + fumarate [in] (EC 1.3.5.1; SUCCINATE-DEHYDROGENASE-UBIQUINONE-RXN; location: inner membrane (sensu Gram-negative Bacteria))
   enzyme: succinate:quinone oxidoreductase, encoded by ORUFI07G02090

Genes (294): ORUFI06G07480, ORUFI09G15780, ORUFI09G16570, ORUFI09G21720, ORUFI02G18700, ORUFI02G20280, ORUFI06G16080, ORUFI10G20780, ORUFI10G21000, ORUFI06G25020, ORUFI11G03680, ORUFI06G27020, ORUFI02G37680, ORUFI02G38790, ORUFI01G12660, ORUFI12G04020, ORUFI12G04850, ORUFI03G02120, ORUFI01G19780, ORUFI12G15380, ORUFI12G15390, ORUFI12G15440, ORUFI12G15470, ORUFI03G06620, ORUFI07G15650, ORUFI01G32230, ORUFI07G19620, ORUFI01G34130, ORUFI07G21200, ORUFI07G22400, ORUFI03G15610, ORUFI05G12970, ORUFI07G24990, ORUFI07G25180, ORUFI07G25340, ORUFI01G39350, ORUFI03G22330, ORUFI05G21810, ORUFI05G23590, ORUFI08G02840, ORUFI05G25440, ORUFI05G25730, ORUFI01G47630, ORUFI03G31220, ORUFI03G33120, ORUFI03G35060, ORUFI08G22080, ORUFI03G37260, ORUFI08G26000, ORUFI02G38550, ORUFI03G08210, ORUFI01G31550, ORUFI05G11540, ORUFI01G46600, ORUFI03G40860, ORUFI09G10550, ORUFI06G05700, ORUFI09G10700, ORUFI06G05710, ORUFI09G10810, ORUFI09G10850, ORUFI03G42160, ORUFI03G42420, ORUFI03G42790, ORUFI03G43010, ORUFI03G43070, ORUFI02G12900, ORUFI06G07530, ORUFI09G14740, ORUFI09G14770, ORUFI09G15570, ORUFI03G43670, ORUFI06G08510, ORUFI06G08670, ORUFI09G18000, ORUFI04G00590, ORUFI04G01020, ORUFI02G16800, ORUFI04G03360, ORUFI04G05150, ORUFI06G13150, ORUFI06G13220, ORUFI02G20000, ORUFI10G05300, ORUFI02G21340, ORUFI02G21500, ORUFI04G07340, ORUFI06G15720, ORUFI06G16310, ORUFI10G12000, ORUFI06G17280, ORUFI02G25780, ORUFI10G13990, ORUFI10G14810, ORUFI02G26010, ORUFI04G12410, ORUFI01G00090, ORUFI06G21440, ORUFI04G13250, ORUFI02G28360, ORUFI10G18240, ORUFI04G14280, ORUFI06G22260, ORUFI04G14520, ORUFI04G14550, ORUFI06G22400, ORUFI10G19500, ORUFI10G20160, ORUFI02G30490, ORUFI11G00550, ORUFI11G00560, ORUFI11G00900, ORUFI11G01750, ORUFI11G01810, ORUFI04G16540, ORUFI04G16910, ORUFI02G32960, ORUFI04G17640, ORUFI01G05210, ORUFI06G25990, ORUFI11G06770, ORUFI04G18270, ORUFI11G09030, ORUFI01G06800, ORUFI06G27770, ORUFI11G10150, ORUFI01G07290, ORUFI06G28280, ORUFI06G28720, ORUFI04G20110, ORUFI11G12220, ORUFI02G35540, ORUFI11G13530, ORUFI11G13540, ORUFI11G13550, ORUFI11G14410, ORUFI11G14500, ORUFI07G00920, ORUFI11G19350, ORUFI11G19560, ORUFI07G02900, ORUFI01G10970, ORUFI07G03750, ORUFI04G24790, ORUFI11G23810, ORUFI02G38960, ORUFI07G04380, ORUFI11G24240, ORUFI11G24450, ORUFI07G05880, ORUFI04G25900, ORUFI12G00700, ORUFI12G00710, ORUFI12G00720, ORUFI12G01020, ORUFI02G39940, ORUFI01G13500, ORUFI12G01820, ORUFI01G14300, ORUFI12G01910, ORUFI12G03960, ORUFI01G16500, ORUFI01G16570, ORUFI12G04470, ORUFI01G16770, ORUFI12G05620, ORUFI07G08420, ORUFI03G02620, ORUFI01G17550, ORUFI12G07540, ORUFI01G18010, ORUFI12G08360, ORUFI07G09480, ORUFI07G09520, ORUFI01G19110, ORUFI01G19670, ORUFI12G08890, ORUFI12G09580, ORUFI03G04070, ORUFI04G30940, ORUFI07G10830, ORUFI07G11120, ORUFI01G21250, ORUFI03G04960, ORUFI04G32060, ORUFI12G13680, ORUFI07G12460, ORUFI12G15340, ORUFI05G00500, ORUFI03G06120, ORUFI12G16970, ORUFI05G00960, ORUFI01G23890, ORUFI01G23930, ORUFI01G24430, ORUFI12G18600, ORUFI03G08490, ORUFI01G25310, ORUFI07G15270, ORUFI01G31920, ORUFI01G31950, ORUFI03G09870, ORUFI03G10330, ORUFI05G03320, ORUFI01G27620, ORUFI05G03840, ORUFI01G33260, ORUFI01G33570, ORUFI07G20670, ORUFI03G13610, ORUFI01G34430, ORUFI07G21400, ORUFI01G35270, ORUFI03G14890, ORUFI05G07640, ORUFI03G15700, ORUFI03G15860, ORUFI05G10330, ORUFI05G11770, ORUFI05G11840, ORUFI05G12110, ORUFI01G37360, ORUFI07G24650, ORUFI07G24760, ORUFI05G15070, ORUFI05G15080, ORUFI01G38220, ORUFI01G38300, ORUFI01G38480, ORUFI01G38600, ORUFI05G17440, ORUFI07G26320, ORUFI05G17950, ORUFI03G19420, ORUFI01G40580, ORUFI07G26760, ORUFI03G21010, ORUFI05G20190, ORUFI01G42750, ORUFI01G42980, ORUFI03G23150, ORUFI03G23420, ORUFI08G00920, ORUFI03G24920, ORUFI01G44850, ORUFI01G44880, ORUFI01G44960, ORUFI08G02660, ORUFI03G27450, ORUFI03G27600, ORUFI03G27890, ORUFI08G03530, ORUFI01G46810, ORUFI08G04190, ORUFI05G25330, ORUFI08G08210, ORUFI08G08860, ORUFI01G48010, ORUFI01G48930, ORUFI01G48940, ORUFI08G12720, ORUFI01G49380, ORUFI08G14540, ORUFI03G32180, ORUFI05G28460, ORUFI05G28600, ORUFI05G29100, ORUFI08G17650, ORUFI05G29500, ORUFI02G02110, ORUFI03G34640, ORUFI08G20480, ORUFI03G35120, ORUFI08G21340, ORUFI08G21760, ORUFI02G04050, ORUFI08G22540, ORUFI02G05040, ORUFI06G00760, ORUFI02G05230, ORUFI06G00920, ORUFI06G01460, ORUFI03G37350, ORUFI08G24470, ORUFI03G37520, ORUFI03G37740, ORUFI06G02760, ORUFI06G02830, ORUFI09G02510, ORUFI03G38820, ORUFI02G07000, ORUFI09G06450, ORUFI03G40440, ORUFI07G02090

Identifier: PWY-3781
Pathway class: Aerobic Respiration; Electron Transfer Chains
Evidence in the reference record: computational

Summary (from the reference record of this pathway):
NADH and FADH2 are formed in the glycolytic and TCA cycles. Each of these energy-rich molecules has a pair of electrons with high transfer potential. The free energy liberated during transfer of those electrons can be used for synthesizing ATP. This electron transfer is performed by a series of four large electron carriers complexes also known as complex I-IV (electron transport chain or respiratory chain), present in the inner mitochondrial membrane. These complexes facilitate the passage of electrons from lower to higher redox potentials. Of those complexes, complex I and II are involved in the oxidation of NADH and FADH2. The flow of electrons resulting from this oxidation causes protons to be pumped from the matrix side to the intermembrane space. This flow generates a proton-motive force composed of a pH gradient and a membrane potential. Those protons flow back into the matrix through various routes. Particularly, protons flow back through the ATP-synthesizing complex embedded in the mitochondrial membrane leading to the synthesis of ATP. Aerobic respiration combines the transport of electrons resulting from the oxidation of NADH and FADH2, paralleled with the creation of a proton gradient and accompanying membrane potential, leading to the synthesis of ATP.
